Organism: Nicotiana attenuata. Proteins placed by automatic annotation (unreviewed entries).

Sub-pathway: chorismate from D-erythrose 4-phosphate and phosphoenolpyruvate
Step 1 of 7: 3-deoxy-7-phosphoheptulonate synthase (EC 2.5.1.54). Genes: DHAPS-1_1 (A4A49_56022, A0A314KKJ9), SHKB (A4A49_17854, A0A314KMP9), DHAPS-1_0 (A4A49_12322, A0A314KNV4), DHS2 (A4A49_22476, A0A314LC12)
  D-erythrose 4-phosphate + phosphoenolpyruvate + H2O = 7-phospho-2-dehydro-3-deoxy-D-arabino-heptonate + phosphate [RHEA:14717]
Step 5 of 7: shikimate kinase (EC 2.7.1.71). Genes: SK (A4A49_03053, A0A1J6I6M2)
  shikimate + ATP = 3-phosphoshikimate + ADP + H(+) [RHEA:13121]
Step 6 of 7: 3-phosphoshikimate 1-carboxyvinyltransferase (EC 2.5.1.19). Genes: EPSPS-1_0 (A4A49_05371, A0A0M8KSM3), EPSPS-1_1 (A4A49_23337, A0A1J6JEV0)
  3-phosphoshikimate + phosphoenolpyruvate = 5-O-(1-carboxyvinyl)-3-phosphoshikimate + phosphate [RHEA:21256]
Step 7 of 7: chorismate synthase (EC 4.2.3.5). Genes: CS1_1 (A4A49_30367, A0A314KJU0)
  5-O-(1-carboxyvinyl)-3-phosphoshikimate = chorismate + phosphate [RHEA:21020]

Not placed at a step:
Other members. Genes: A4A49_27961 (A0A1J6I158), A4A49_04264 (A0A1J6IQU2), A4A49_22445 (A0A1J6LAJ4)

Pathway: chorismate biosynthesis (metabolic intermediate biosynthesis) in Nicotiana attenuata.
